One subsystem of AGORA2 Parascardovia denticolens F0305, a genome-scale metabolic model of Parascardovia denticolens F0305, version 2.01: 69 reactions and 4 genes.
Reactions are grouped by the subsystem they have in other AGORA2 strains.

1. Fatty-Acid- Coenzyme A Ligase (Tetradecanoate), EC 6.2.1.3
   ATP + Coenzyme A + tetradecanoate (n-C14:0) -> AMP + Diphosphate + Tetradecanoyl-CoA (n-C14:0CoA)  (cytoplasm)
   Genes: HMPREF9017_RS04330 or HMPREF9017_RS03935 or HMPREF9017_RS04350

2. C160 Fatty Acid Activation, EC 6.2.1.3
   ATP + Coenzyme A + Hexadecanoate (n-C16:0) -> AMP + Palmitoyl-CoA (n-C16:0CoA) + Diphosphate  (cytoplasm)
   Genes: HMPREF9017_RS04330 or HMPREF9017_RS03935 or HMPREF9017_RS04350

3. Fatty-Acid- Coenzyme A Ligase (Hexadecenoate)
   ATP + Coenzyme A + Hexadecenoate (n-C16:1) <-> AMP + Hexadecenoyl-CoA (n-C16:1CoA) + Diphosphate  (cytoplasm)
   Genes: HMPREF9017_RS04350 or HMPREF9017_RS03935 or HMPREF9017_RS04330

4. C180 Fatty Acid Activation, EC 6.2.1.3
   ATP + Coenzyme A + octadecanoate (n-C18:0) -> AMP + Diphosphate + Stearoyl-CoA (n-C18:0CoA)  (cytoplasm)
   Genes: HMPREF9017_RS04350 or HMPREF9017_RS04330 or HMPREF9017_RS03935

5. C181 Fatty Acid Activation, EC 6.2.1.3
   ATP + Coenzyme A + octadecenoate (n-C18:1) -> AMP + Octadecenoyl-CoA (n-C18:1CoA) + Diphosphate  (cytoplasm)
   Genes: HMPREF9017_RS03935 or HMPREF9017_RS04330 or HMPREF9017_RS04350

6. fatty-acid--CoA ligase (ANTEISO15), EC 6.2.1.3
   ATP + Coenzyme A + Fatty acid (Anteiso-C15:0) <-> fa4coa,Anteiso-C15:0 CoA Anteisopentadecanoyl-CoA + AMP + Diphosphate  (cytoplasm)
   Genes: HMPREF9017_RS04330 or HMPREF9017_RS03935 or HMPREF9017_RS04350

7. fatty-acid--CoA ligase (ANTEISO17), EC 6.2.1.3
   ATP + Coenzyme A + Fatty acid (Anteiso-C17:0) <-> fa12coa,Anteiso-C17:0 CoA Anteisoheptadecanoyl-CoA + AMP + Diphosphate  (cytoplasm)
   Genes: HMPREF9017_RS04350 or HMPREF9017_RS03935 or HMPREF9017_RS04330

8. fatty-acid--CoA ligase (ISO14), EC 6.2.1.3
   ATP + Coenzyme A + Fatty acid (Iso-C14:0) <-> AMP + fa1coa,Iso-C14:0 CoA Isotetradecanoyl-CoA + Diphosphate  (cytoplasm)
   Genes: HMPREF9017_RS03935 or HMPREF9017_RS04330 or HMPREF9017_RS04350

9. fatty-acid--CoA ligase (ISO15), EC 6.2.1.3
   ATP + Coenzyme A + Fatty acid (Iso-C15:0) <-> AMP + fa3coa,Iso-C15:0 CoA Isopentadecanoyl-CoA + Diphosphate  (cytoplasm)
   Genes: HMPREF9017_RS03935 or HMPREF9017_RS04330 or HMPREF9017_RS04350

10. fatty-acid--CoA ligase (ISO16), EC 6.2.1.3
   ATP + Coenzyme A + Fatty acid (iso-C16:0) <-> AMP + fa6coa,Iso-C16:0 CoA Isohexadecanoyl-CoA + Diphosphate  (cytoplasm)
   Genes: HMPREF9017_RS03935 or HMPREF9017_RS04330 or HMPREF9017_RS04350

11. fatty-acid--CoA ligase (ISO17), EC 6.2.1.3
   ATP + Coenzyme A + Fatty acid (Iso-C17:0) <-> AMP + fa11coa, Iso-C17:0 CoA Isoheptadecanoyl-CoA + Diphosphate  (cytoplasm)
   Genes: HMPREF9017_RS03935 or HMPREF9017_RS04330 or HMPREF9017_RS04350

12. 3-hydroxyacyl-CoA dehydrogenase (acetoacetyl-CoA), EC 1.1.1.35
   Acetoacetyl-CoA + proton + Nicotinamide adenine dinucleotide - reduced <-> (S)-3-hydroxybutanoyl-CoA(4-) + Nicotinamide adenine dinucleotide  (cytoplasm)
   Genes: unknown gene and HMPREF9017_RS07440

13. 3-hydroxyacyl-CoA dehydrogenase (3-oxohexanoyl-CoA), EC 1.1.1.35
   3-Oxohexanoyl-CoA + proton + Nicotinamide adenine dinucleotide - reduced <-> (S)-3-Hydroxyhexanoyl-CoA + Nicotinamide adenine dinucleotide  (cytoplasm)
   Genes: HMPREF9017_RS07440 and unknown gene

14. 3-hydroxyacyl-CoA dehydrogenase (3-oxooctanoyl-CoA), EC 1.1.1.35
   3-Oxooctanoyl-CoA + proton + Nicotinamide adenine dinucleotide - reduced <-> (S)-3-Hydroxyoctanoyl-CoA + Nicotinamide adenine dinucleotide  (cytoplasm)
   Genes: unknown gene and HMPREF9017_RS07440

15. 3-hydroxyacyl-CoA dehydrogenase (3-oxodecanoyl-CoA), EC 1.1.1.35
   3-Oxodecanoyl-CoA + proton + Nicotinamide adenine dinucleotide - reduced <-> (S)-3-Hydroxydecanoyl-CoA + Nicotinamide adenine dinucleotide  (cytoplasm)
   Genes: unknown gene and HMPREF9017_RS07440

16. 3-hydroxyacyl-CoA dehydrogenase (3-oxododecanoyl-CoA), EC 1.1.1.35
   3-Oxododecanoyl-CoA + proton + Nicotinamide adenine dinucleotide - reduced <-> (S)-3-Hydroxydodecanoyl-CoA + Nicotinamide adenine dinucleotide  (cytoplasm)
   Genes: HMPREF9017_RS07440 and unknown gene

17. 3-hydroxyacyl-CoA dehydrogenase (3-oxotetradecanoyl-CoA), EC 1.1.1.35
   3-Oxotetradecanoyl-CoA + proton + Nicotinamide adenine dinucleotide - reduced <-> (S)-3-Hydroxytetradecanoyl-CoA + Nicotinamide adenine dinucleotide  (cytoplasm)
   Genes: HMPREF9017_RS07440 and unknown gene

18. 3-hydroxyacyl-CoA dehydrogenase (3-oxohexadecanoyl-CoA), EC 1.1.1.35
   3-oxopalmitoyl-CoA(4-) + proton + Nicotinamide adenine dinucleotide - reduced <-> (S)-3-Hydroxyhexadecanoyl-CoA + Nicotinamide adenine dinucleotide  (cytoplasm)
   Genes: HMPREF9017_RS07440 and unknown gene

19. 3-hydroxyacyl-CoA dehydrogenase (2-Methylacetoacetyl-CoA), EC 1.1.1.35
   (2S,3S)-3-hydroxy-2-methylbutanoyl-CoA(4-) + Nicotinamide adenine dinucleotide <-> 2-methylacetoacetyl-CoA(4-) + proton + Nicotinamide adenine dinucleotide - reduced  (cytoplasm)
   Genes: unknown gene and HMPREF9017_RS07440

20. 3-hydroxyadipyl-CoA dehydrogenase (NADH), EC 1.1.1.35
   (3S)-3-Hydroxyadipyl-CoA + Nicotinamide adenine dinucleotide -> proton + Nicotinamide adenine dinucleotide - reduced + 3-Oxoadipyl-CoA  (cytoplasm)
   Genes: HMPREF9017_RS07440 and unknown gene

21. 10-methyl-3-hydroxy-dodecanoyl-ACP hydro-lyase, EC 4.2.1.59
   10-methyl-3-hydroxy-dodecanoyl-ACP -> 10-methyl-trans-dodec-2-enoyl-ACP + Water  (cytoplasm)

22. 10-methyl-trans-dodec-2-enoyl-ACPNAD+ oxidoreductase (A-specific), EC 1.3.1.9
   10-methyl-trans-dodec-2-enoyl-ACP + proton + Nicotinamide adenine dinucleotide - reduced -> 10-methyl-dodecanoyl-ACP + Nicotinamide adenine dinucleotide  (cytoplasm)

23. 10-methyl-dodecanoyl-ACPmalonyl-[acyl-carrier-protein] C-acyltransferase (decarboxylating), EC 2.3.1.41
   10-methyl-dodecanoyl-ACP + proton + Malonyl-[acyl-carrier protein] -> 12-methyl-3-oxo-tetra-decanoyl-ACP + acyl carrier protein + Carbon dioxide  (cytoplasm)

24. 12-methyl-3-oxo-tetra-decanoyl-ACPNADP+ oxidoreductase, EC 1.1.1.100
   12-methyl-3-oxo-tetra-decanoyl-ACP + proton + Nicotinamide adenine dinucleotide phosphate - reduced <-> 12-methyl-3-hydroxy-tetra-decanoyl-ACP + Nicotinamide adenine dinucleotide phosphate  (cytoplasm)

25. 12-methyl-3-hydroxy-tetra-decanoyl-ACP hydro-lyase, EC 4.2.1.59
   12-methyl-3-hydroxy-tetra-decanoyl-ACP -> 12-methyl-trans-tetra-dec-2-enoyl-ACP + Water  (cytoplasm)

26. 12-methyl-trans-tetra-dec-2-enoyl-ACPNAD+ oxidoreductase (A-specific), EC 1.3.1.9
   12-methyl-trans-tetra-dec-2-enoyl-ACP + proton + Nicotinamide adenine dinucleotide - reduced -> 12-methyl-tetra-decanoyl-ACP + Nicotinamide adenine dinucleotide  (cytoplasm)

27. 12-methyl-tetra-decanoyl-ACPmalonyl-[acyl-carrier-protein] C-acyltransferase (decarboxylating), EC 2.3.1.41
   12-methyl-tetra-decanoyl-ACP + proton + Malonyl-[acyl-carrier protein] -> 14-methyl-3-oxo-hexa-decanoyl-ACP + acyl carrier protein + Carbon dioxide  (cytoplasm)

28. 14-methyl-3-oxo-hexa-decanoyl-ACPNADP+ oxidoreductase, EC 1.1.1.100
   14-methyl-3-oxo-hexa-decanoyl-ACP + proton + Nicotinamide adenine dinucleotide phosphate - reduced <-> 14-methyl-3-hydroxy-hexa-decanoyl-ACP + Nicotinamide adenine dinucleotide phosphate  (cytoplasm)

29. 14-methyl-3-hydroxy-hexa-decanoyl-ACP hydro-lyase, EC 4.2.1.59
   14-methyl-3-hydroxy-hexa-decanoyl-ACP -> 14-methyl-trans-hexa-dec-2-enoyl-ACP + Water  (cytoplasm)

30. 14-methyl-trans-hexa-dec-2-enoyl-ACPNAD+ oxidoreductase (A-specific), EC 1.3.1.9
   14-methyl-trans-hexa-dec-2-enoyl-ACP + proton + Nicotinamide adenine dinucleotide - reduced -> 14-methyl-hexa-decanoyl-ACP + Nicotinamide adenine dinucleotide  (cytoplasm)

31. Fatty acid biosynthesis (n-C18:0), reversed
   7 acyl carrier protein + 7 Carbon dioxide + 8 Water + 16 Nicotinamide adenine dinucleotide phosphate + Octadecanoyl-ACP (n-C18:0ACP) -> Acetoacetyl-ACP + 23 proton + 7 Malonyl-[acyl-carrier protein] + 16 Nicotinamide adenine dinucleotide phosphate - reduced  (cytoplasm)

32. 11-methyl-dodecanoyl-ACPmalonyl-[acyl-carrier-protein] C-acyltransferase (decarboxylating), EC 2.3.1.41
   11-methyl-dodecanoyl-ACP + proton + Malonyl-[acyl-carrier protein] -> 13-methyl-3-oxo-tetra-decanoyl-ACP + acyl carrier protein + Carbon dioxide  (cytoplasm)

33. 13-methyl-3-oxo-tetra-decanoyl-ACPNADP+ oxidoreductase, EC 1.1.1.100
   13-methyl-3-oxo-tetra-decanoyl-ACP + proton + Nicotinamide adenine dinucleotide phosphate - reduced <-> 13-methyl-3-hydroxy-tetra-decanoyl-ACP + Nicotinamide adenine dinucleotide phosphate  (cytoplasm)

34. 13-methyl-3-hydroxy-tetra-decanoyl-ACP hydro-lyase, EC 4.2.1.59
   13-methyl-3-hydroxy-tetra-decanoyl-ACP -> 13-methyl-trans-tetra-dec-2-enoyl-ACP + Water  (cytoplasm)

35. 13-methyl-trans-tetra-dec-2-enoyl-ACPNAD+ oxidoreductase (A-specific), EC 1.3.1.9
   13-methyl-trans-tetra-dec-2-enoyl-ACP + proton + Nicotinamide adenine dinucleotide - reduced -> 13-methyl-tetra-decanoyl-ACP + Nicotinamide adenine dinucleotide  (cytoplasm)

36. 13-methyl-tetra-decanoyl-ACPmalonyl-[acyl-carrier-protein] C-acyltransferase (decarboxylating), EC 2.3.1.41
   13-methyl-tetra-decanoyl-ACP + proton + Malonyl-[acyl-carrier protein] -> 15-methyl-3-oxo-hexa-decanoyl-ACP + acyl carrier protein + Carbon dioxide  (cytoplasm)

37. 15-methyl-3-oxo-hexa-decanoyl-ACPNADP+ oxidoreductase, EC 1.1.1.100
   15-methyl-3-oxo-hexa-decanoyl-ACP + proton + Nicotinamide adenine dinucleotide phosphate - reduced <-> 15-methyl-3-hydroxy-hexa-decanoyl-ACP + Nicotinamide adenine dinucleotide phosphate  (cytoplasm)

38. 15-methyl-3-hydroxy-hexa-decanoyl-ACP hydro-lyase, EC 4.2.1.59
   15-methyl-3-hydroxy-hexa-decanoyl-ACP -> 15-methyl-trans-hexa-dec-2-enoyl-ACP + Water  (cytoplasm)

39. 15-methyl-trans-hexa-dec-2-enoyl-ACPNAD+ oxidoreductase (A-specific), EC 1.3.1.9
   15-methyl-trans-hexa-dec-2-enoyl-ACP + proton + Nicotinamide adenine dinucleotide - reduced -> 15-methyl-hexa-decanoyl-ACP + Nicotinamide adenine dinucleotide  (cytoplasm)

40. 3-methylbutanoyl-ACPmalonyl-[acyl-carrier-protein] C-acyltransferase (decarboxylating), EC 2.3.1.41
   3-methylbutanoyl-ACP,isovaleryl-ACP + proton + Malonyl-[acyl-carrier protein] -> 5-methyl-3-oxo-hexanoyl-ACP + acyl carrier protein + Carbon dioxide  (cytoplasm)

41. 5-methyl-3-oxo-hexanoyl-ACPNADP+ oxidoreductase, EC 1.1.1.100
   5-methyl-3-oxo-hexanoyl-ACP + proton + Nicotinamide adenine dinucleotide phosphate - reduced <-> 5-methyl-3-hydroxy-hexanoyl-ACP + Nicotinamide adenine dinucleotide phosphate  (cytoplasm)

42. 5-methyl-3-hydroxy-hexanoyl-ACP hydro-lyase, EC 4.2.1.59
   5-methyl-3-hydroxy-hexanoyl-ACP -> 5-methyl-trans-hex-2-enoyl-ACP + Water  (cytoplasm)

43. 5-methyl-trans-hex-2-enoyl-ACPNAD+ oxidoreductase (A-specific), EC 1.3.1.9
   5-methyl-trans-hex-2-enoyl-ACP + proton + Nicotinamide adenine dinucleotide - reduced -> 5-methyl-hexanoyl-ACP + Nicotinamide adenine dinucleotide  (cytoplasm)

44. 5-methyl-hexanoyl-ACPmalonyl-[acyl-carrier-protein] C-acyltransferase (decarboxylating), EC 2.3.1.41
   5-methyl-hexanoyl-ACP + proton + Malonyl-[acyl-carrier protein] -> 7-methyl-3-oxo-octanoyl-ACP + acyl carrier protein + Carbon dioxide  (cytoplasm)

45. 7-methyl-3-oxo-octanoyl-ACPNADP+ oxidoreductase, EC 1.1.1.100
   7-methyl-3-oxo-octanoyl-ACP + proton + Nicotinamide adenine dinucleotide phosphate - reduced <-> 7-methyl-3-hydroxy-octanoyl-ACP + Nicotinamide adenine dinucleotide phosphate  (cytoplasm)

46. 7-methyl-3-hydroxy-octanoyl-ACP hydro-lyase, EC 4.2.1.59
   7-methyl-3-hydroxy-octanoyl-ACP -> 7-methyl-trans-oct-2-enoyl-ACP + Water  (cytoplasm)

47. 7-methyl-trans-oct-2-enoyl-ACPNAD+ oxidoreductase (A-specific), EC 1.3.1.9
   7-methyl-trans-oct-2-enoyl-ACP + proton + Nicotinamide adenine dinucleotide - reduced -> 7-methyl-octanoyl-ACP + Nicotinamide adenine dinucleotide  (cytoplasm)

48. 7-methyl-octanoyl-ACPmalonyl-[acyl-carrier-protein] C-acyltransferase (decarboxylating), EC 2.3.1.41
   7-methyl-octanoyl-ACP + proton + Malonyl-[acyl-carrier protein] -> 9-methyl-3-oxo-decanoyl-ACP + acyl carrier protein + Carbon dioxide  (cytoplasm)

49. 9-methyl-3-oxo-decanoyl-ACPNADP+ oxidoreductase, EC 1.1.1.100
   9-methyl-3-oxo-decanoyl-ACP + proton + Nicotinamide adenine dinucleotide phosphate - reduced <-> 9-methyl-3-hydroxy-decanoyl-ACP + Nicotinamide adenine dinucleotide phosphate  (cytoplasm)

50. 9-methyl-3-hydroxy-decanoyl-ACP hydro-lyase, EC 4.2.1.59
   9-methyl-3-hydroxy-decanoyl-ACP -> 9-methyl-trans-dec-2-enoyl-ACP + Water  (cytoplasm)

51. 9-methyl-trans-dec-2-enoyl-ACPNAD+ oxidoreductase (A-specific), EC 1.3.1.9
   9-methyl-trans-dec-2-enoyl-ACP + proton + Nicotinamide adenine dinucleotide - reduced -> 9-methyl-decanoyl-ACP + Nicotinamide adenine dinucleotide  (cytoplasm)

52. 9-methyl-decanoyl-ACPmalonyl-[acyl-carrier-protein] C-acyltransferase (decarboxylating), EC 2.3.1.41
   9-methyl-decanoyl-ACP + proton + Malonyl-[acyl-carrier protein] -> 11-methyl-3-oxo-dodecanoyl-ACP + acyl carrier protein + Carbon dioxide  (cytoplasm)

53. 11-methyl-3-oxo-dodecanoyl-ACPNADP+ oxidoreductase, EC 1.1.1.100
   11-methyl-3-oxo-dodecanoyl-ACP + proton + Nicotinamide adenine dinucleotide phosphate - reduced <-> 11-methyl-3-hydroxy-dodecanoyl-ACP + Nicotinamide adenine dinucleotide phosphate  (cytoplasm)

54. 11-methyl-3-hydroxy-dodecanoyl-ACP hydro-lyase, EC 4.2.1.59
   11-methyl-3-hydroxy-dodecanoyl-ACP -> 11-methyl-trans-dodec-2-enoyl-ACP + Water  (cytoplasm)

55. 11-methyl-trans-dodec-2-enoyl-ACPNAD+ oxidoreductase (A-specific), EC 1.3.1.9
   11-methyl-trans-dodec-2-enoyl-ACP + proton + Nicotinamide adenine dinucleotide - reduced -> 11-methyl-dodecanoyl-ACP + Nicotinamide adenine dinucleotide  (cytoplasm)

56. 4-methyl-3-oxo-hexanoyl-ACPmalonyl-[acyl-carrier-protein] C-acyltransferase (decarboxylating), EC 2.3.1.41
   2-methylbutanoyl-ACP,2-methylbutyryl-ACP + proton + Malonyl-[acyl-carrier protein] -> 4-methyl-3-oxo-hexanoyl-ACP + acyl carrier protein + Carbon dioxide  (cytoplasm)

57. 4-methyl-3-oxo-hexanoyl-ACPNADP+ oxidoreductase, EC 1.1.1.100
   4-methyl-3-oxo-hexanoyl-ACP + proton + Nicotinamide adenine dinucleotide phosphate - reduced <-> 4-methyl-3-hydroxy-hexanoyl-ACP + Nicotinamide adenine dinucleotide phosphate  (cytoplasm)

58. 4-methyl-3-hydroxy-hexanoyl-ACP hydro-lyase, EC 4.2.1.59
   4-methyl-3-hydroxy-hexanoyl-ACP -> 4-methyl-trans-hex-2-enoyl-ACP + Water  (cytoplasm)

59. 4-methyl-trans-hex-2-enoyl-ACPNAD+ oxidoreductase (A-specific), EC 1.3.1.9
   4-methyl-trans-hex-2-enoyl-ACP + proton + Nicotinamide adenine dinucleotide - reduced -> 4-methyl-hexanoyl-ACP + Nicotinamide adenine dinucleotide  (cytoplasm)

60. 4-methyl-hexanoyl-ACPmalonyl-[acyl-carrier-protein] C-acyltransferase (decarboxylating), EC 2.3.1.41
   4-methyl-hexanoyl-ACP + proton + Malonyl-[acyl-carrier protein] -> 6-methyl-3-oxo-octanoyl-ACP + acyl carrier protein + Carbon dioxide  (cytoplasm)

61. 6-methyl-3-oxo-octanoyl-ACPNADP+ oxidoreductase, EC 1.1.1.100
   6-methyl-3-oxo-octanoyl-ACP + proton + Nicotinamide adenine dinucleotide phosphate - reduced <-> 6-methyl-3-hydroxy-octanoyl-ACP + Nicotinamide adenine dinucleotide phosphate  (cytoplasm)

62. 6-methyl-3-hydroxy-octanoyl-ACP hydro-lyase, EC 4.2.1.59
   6-methyl-3-hydroxy-octanoyl-ACP -> 6-methyl-trans-oct-2-enoyl-ACP + Water  (cytoplasm)

63. 6-methyl-trans-oct-2-enoyl-ACPNAD+ oxidoreductase (A-specific), EC 1.3.1.9
   6-methyl-trans-oct-2-enoyl-ACP + proton + Nicotinamide adenine dinucleotide - reduced -> 6-methyl-octanoyl-ACP + Nicotinamide adenine dinucleotide  (cytoplasm)

64. 6-methyl-octanoyl-ACPmalonyl-[acyl-carrier-protein] C-acyltransferase (decarboxylating), EC 2.3.1.41
   6-methyl-octanoyl-ACP + proton + Malonyl-[acyl-carrier protein] -> 8-methyl-3-oxo-decanoyl-ACP + acyl carrier protein + Carbon dioxide  (cytoplasm)

65. 8-methyl-3-oxo-decanoyl-ACPNADP+ oxidoreductase, EC 1.1.1.100
   8-methyl-3-oxo-decanoyl-ACP + proton + Nicotinamide adenine dinucleotide phosphate - reduced <-> 8-methyl-3-hydroxy-decanoyl-ACP + Nicotinamide adenine dinucleotide phosphate  (cytoplasm)

66. 8-methyl-3-hydroxy-decanoyl-ACP hydro-lyase, EC 4.2.1.59
   8-methyl-3-hydroxy-decanoyl-ACP -> 8-methyl-trans-dec-2-enoyl-ACP + Water  (cytoplasm)

67. 8-methyl-trans-dec-2-enoyl-ACPNAD+ oxidoreductase (A-specific), EC 1.3.1.9
   8-methyl-trans-dec-2-enoyl-ACP + proton + Nicotinamide adenine dinucleotide - reduced -> 8-methyl-decanoyl-ACP + Nicotinamide adenine dinucleotide  (cytoplasm)

68. 8-methyl-decanoyl-ACPmalonyl-[acyl-carrier-protein] C-acyltransferase (decarboxylating), EC 2.3.1.41
   8-methyl-decanoyl-ACP + proton + Malonyl-[acyl-carrier protein] -> 10-methyl-3-oxo-dodecanoyl-ACP + acyl carrier protein + Carbon dioxide  (cytoplasm)

69. 10-methyl-3-oxo-dodecanoyl-ACPNADP+ oxidoreductase, EC 1.1.1.100
   10-methyl-3-oxo-dodecanoyl-ACP + proton + Nicotinamide adenine dinucleotide phosphate - reduced <-> 10-methyl-3-hydroxy-dodecanoyl-ACP + Nicotinamide adenine dinucleotide phosphate  (cytoplasm)

Genes: HMPREF9017_RS04330, HMPREF9017_RS03935, HMPREF9017_RS04350, HMPREF9017_RS07440

Subsystem: Fatty acid synthesis